Organism: Fulvimarina endophytica. Proteins placed by automatic annotation (unreviewed entries).

Sub-pathway: 7,8-dihydrofolate from 2-amino-4-hydroxy-6-hydroxymethyl-7,8-dihydropteridine diphosphate and 4-aminobenzoate
Step 1 of 2: dihydropteroate synthase (EC 2.5.1.15). Genes: folP (DYI37_06030, A0A371X862)
  (7,8-dihydropterin-6-yl)methyl diphosphate + 4-aminobenzoate = 7,8-dihydropteroate + diphosphate [RHEA:19949]
Step 2 of 2: tetrahydrofolate synthase (EC 6.3.2.17). Genes: DYI37_13870 (A0A371X1E2)
  (6S)-5,6,7,8-tetrahydrofolyl-(gamma-L-Glu)(n) + L-glutamate + ATP = (6S)-5,6,7,8-tetrahydrofolyl-(gamma-L-Glu)(n+1) + ADP + phosphate + H(+) [RHEA:10580]

Sub-pathway: 5,6,7,8-tetrahydrofolate from 7,8-dihydrofolate
Step 1 of 1: dihydrofolate reductase (EC 1.5.1.3). Genes: DYI37_15360 (A0A371X083)
  (6S)-5,6,7,8-tetrahydrofolate + NADP(+) = 7,8-dihydrofolate + NADPH + H(+) [RHEA:15009]

Not placed at a step:
Other members. Genes: folK (DYI37_06035, A0A371X8J0)

Pathway: tetrahydrofolate biosynthesis (cofactor biosynthesis) in Fulvimarina endophytica.
